Pyruvate fermentation in Lactiplantibacillus plantarum WCFS1

Class: Fermentation. Proteins placed by automatic annotation (unreviewed entries).

Sub-pathway: formate from pyruvate
Step 1 of 1: formate C-acetyltransferase (EC 2.3.1.54). Genes: pflB (lp_3313, F9UTJ5)
  formate + acetyl-CoA = pyruvate + CoA [RHEA:11844]
